L-threonine biosynthesis

Organism: Eutrema salsugineum
Source: EsalsugineumCyc enzyme list, placed on PMN pathways by enzyme name (computationally predicted pathway/genome database)

Identifier: HOMOSER-THRESYN-PWY
Pathway class: L-threonine Biosynthesis
Part of: superpathway of L-threonine biosynthesis; superpathway of L-isoleucine biosynthesis I; superpathway of L-lysine, L-threonine and L-methionine biosynthesis II
Linked pathways: L-threonine -> L-isoleucine biosynthesis I (from threonine); L-homoserine -> L-homoserine biosynthesis
Evidence in the reference record: experimental

Summary (from the reference record of this pathway):
General Background: The amino-acid L-aspartate is central to the synthesis of several other amino-acids (see superpathway of lysine, threonine and methionine biosynthesis II), amongst those is L-threonine. Although the pathway presented here starts from L-homoserine, the branch point in aspartate metabolism leading to threonine is O-phospho-L-homoserine. The conversion of L-homoserine into L-threonine involves two enzymes: homoserine kinase and threonine synthase. Both of these steps are catalyzed in the chloroplast.

Reaction steps:
1. L-homoserine + ATP => H+ + O-phospho-L-homoserine + ADP (EC 2.7.1.39; HOMOSERKIN-RXN)
   enzyme: homoserine kinase, encoded by THHALV10022738M.G
2. O-phospho-L-homoserine + H2O => phosphate + L-threonine (EC 4.2.3.1; THRESYN-RXN)
   enzyme: threonine synthase, encoded by THHALV10024890M.G, THHALV10018411M.G

Genes (3): THHALV10022738M.G, THHALV10024890M.G, THHALV10018411M.G
